Pathway: Other types of O-glycan biosynthesis - Thalassoporum mexicanum
KEGG pathway pseu00514
Organism: Thalassoporum mexicanum (Prokaryotes > Bacteria > Cyanobacteriota > Thalassoporum)
The steps and any description are KEGG's general ones. This genome's genes are matched to them by orthology.
Class: Metabolism > Glycan biosynthesis and metabolism

O-linked glycosylation is the attachment of monosaccharides to the hydroxyl groups of amino acids, mostly serine and threonine, and is found in eukaryotes, archaea and bacteria. O-glycans exhibit diverse types of modifications where the innermost monosaccharide is N-acetylgalactosamine (map00512), mannose in mammals (map00515), and others (this map) including N-acetylglucosamine, fucose, glucose, galactose, mannose in yeast and arabinose in plants.

Reactions
- Dolichyl phosphate D-mannose + [Protein]-L-serine <=> Dolichyl phosphate + G13027 (R07620, EC 2.4.1.109). Catalysed by dolichyl-phosphate-mannose-protein mannosyltransferase: Pse7367_1048, Pse7367_2827.
